Solute transport > porins > outer membrane porin (OEP24)
Oryza brachyantha, MapMan bin assignment (PLAZA 5.0)

Identifier: 24.4.4
Parent bin: Solute transport > porins

Genes assigned to this bin (1):
- LOC102721912 (outer envelope pore protein 24, chloroplastic)
